A KEGG organism pathway
Organism: Aquincola tertiaricarbonis (Prokaryotes > Bacteria > Betaproteobacteria > Aquincola)
Genes are placed on KEGG's reference pathway by orthology. The organism may not use every step.

## Reactions
- Formamide => Ammonia. Formamide + H2O <=> Formate + Ammonia (R00524, EC 3.5.1.49). Catalysed by formamidase: MW290_14105.
- alpha-Aminopropiononitrile => Alanine. alpha-Aminopropiononitrile + 2 H2O <=> Alanine + Ammonia (R03542, EC 3.5.5.1). Catalysed by nitrilase: MW290_07530, MW290_12770.
- gamma-Amino-gamma-cyanobutanoate => Glutamate. gamma-Amino-gamma-cyanobutanoate + 2 H2O <=> Glutamate + Ammonia (R01887, EC 3.5.5.1). Catalysed by nitrilase: MW290_07530, MW290_12770.
- L-Asparagine => L-Aspartate. L-Asparagine + H2O <=> L-Aspartate + Ammonia (R00485, EC 3.5.1.1). Catalysed by L-asparaginase: MW290_19690; L-asparaginase / beta-aspartyl-peptidase: MW290_13595.
- 3-Cyano-L-alanine => gamma-Glutamyl-beta-cyanoalanine. 3-Cyano-L-alanine + L-Glutamate <=> gamma-Glutamyl-beta-cyanoalanine + H2O (R03970, EC 2.3.2.2). Catalysed by gamma-glutamyltranspeptidase / glutathione hydrolase: ggt (MW290_00635), MW290_05780, ggt (MW290_10165).
- 3-Aminopropiononitrile => gamma-Glutamyl-beta-aminopropiononitrile. 3-Aminopropiononitrile + L-Glutamate <=> gamma-Glutamyl-beta-aminopropiononitrile + H2O (R03971, EC 2.3.2.2). Catalysed by gamma-glutamyltranspeptidase / glutathione hydrolase: ggt, MW290_05780.
- Dhurrin => (S)-4-Hydroxymandelonitrile. Dhurrin + H2O <=> (S)-4-Hydroxymandelonitrile + beta-D-Glucose (R10035, EC 3.2.1.21). Catalysed by beta-glucosidase: MW290_08540, MW290_21610.
- Glycine <=> L-Serine. 5,10-Methylenetetrahydrofolate + Glycine + H2O <=> Tetrahydrofolate + L-Serine (R00945, EC 2.1.2.1). Catalysed by glycine hydroxymethyltransferase: MW290_02215, MW290_08930.
- Prunasin => Mandelonitrile. Prunasin + H2O <=> Mandelonitrile + D-Glucose (R02558, EC 3.2.1.21). Catalysed by beta-glucosidase: MW290_08540, MW290_21610.
- Amygdalin => Prunasin. Prunasin + D-Glucose <=> Amygdalin + H2O (R02985, EC 3.2.1.21). Catalysed by beta-glucosidase: MW290_08540, MW290_21610.
- Lotaustralin => (2R)-2-Hydroxy-2-methylbutanenitrile. Lotaustralin + H2O <=> (2R)-2-Hydroxy-2-methylbutanenitrile + beta-D-Glucose (R10039, EC 3.2.1.21). Catalysed by beta-glucosidase: MW290_08540, MW290_21610.
- Linamarin => Acetone cyanohydrin. Linamarin + H2O <=> Acetone cyanohydrin + beta-D-Glucose (R10040, EC 3.2.1.21). Catalysed by beta-glucosidase: MW290_08540, MW290_21610.

Name of this pathway: Cyanoamino acid metabolism - Aquincola tertiaricarbonis
KEGG pathway ater00460
Class: Metabolism > Metabolism of other amino acids
